RNA polymerase in Sideroxyarcus emersonii MIZ01

Genome GCF_021654335.1 (Betaproteobacteria); 8 of 16 orthologous groups present.

- RpoA, DNA-directed RNA polymerase, alpha subunit/40 kD subunit (COG0202): L6418_RS03600 (WP_237248105.1, 322 aa)
- RpoB, DNA-directed RNA polymerase, beta subunit/140 kD subunit (COG0085): L6418_RS03435 (WP_237248078.1, 1356 aa)
- RpoC, DNA-directed RNA polymerase, beta' subunit/160 kD subunit (COG0086): L6418_RS03440 (WP_237248079.1, 1405 aa)
- RpoD, DNA-directed RNA polymerase, sigma subunit (sigma70/sigma32) (COG0568): L6418_RS02710 (WP_237247946.1, 289 aa), L6418_RS10625 (WP_237246894.1, 653 aa)
- RpoE, DNA-directed RNA polymerase specialized sigma subunit, sigma24 family (COG1595): L6418_RS08335 (WP_237246463.1, 199 aa), L6418_RS10475 (WP_237246866.1, 199 aa), L6418_RS12475 (WP_237247247.1, 197 aa)
- RpoN, DNA-directed RNA polymerase specialized sigma subunit, sigma54 homolog (COG1508): L6418_RS01650 (WP_237247744.1, 478 aa)
- RpoZ, DNA-directed RNA polymerase, subunit K/omega (COG1758): L6418_RS01470 (WP_013028539.1, 68 aa)
- FliA, DNA-directed RNA polymerase specialized sigma subunit (COG1191): L6418_RS02210 (WP_237248688.1, 236 aa)
Not found in this genome: RpoE (COG3343), RpoEps (COG5503), RpoF (COG1460), RPB5 (COG2012), RPB7 (COG1095), RPB9 (COG1594), RPB11 (COG1761), RPC10 (COG1996)
